Organism: Eutrema salsugineum. PlantSEED functional roles with their genes and reactions; genes were assigned by protein similarity to curated Arabidopsis enzymes.

GTP cyclohydrolase II (EC 3.5.4.25)
  genes: Thhalv10003958m, Thhalv10000152m, Thhalv10013308m
  3 H2O + GTP => PPi + Formate + 2 H+ + 2,5-Diamino-6-(5'-phosphoribosylamino)-4-pyrimidineone
Diaminohydroxyphosphoribosylaminopyrimidine deaminase (EC 3.5.4.26)
  genes: Thhalv10026822m, Thhalv10025283m, Thhalv10010225m
  H2O + H+ + 2,5-Diamino-6-(5'-phosphoribosylamino)-4-pyrimidineone => NH3 + 5-Amino-6--5-phosphoribosylaminouracil
5-amino-6-(5-phosphoribosylamino)uracil reductase (EC 1.1.1.193)
  genes: Thhalv10026822m, Thhalv10025283m, Thhalv10010225m
  NADP + 5-Amino-6--5-phosphoribitylaminouracil <=> NADPH + H+ + 5-Amino-6--5-phosphoribosylaminouracil
6,7-dimethyl-8-ribityllumazine synthase (EC 2.5.1.78)
  genes: Thhalv10001807m
  4--1-D-Ribitylamino-5-aminouracil + 3-4-dihydroxy-2-butanone4-phosphate => 2 H2O + Phosphate + 6-7-Dimethyl-8--1-D-ribityllumazine
Riboflavin synthase eubacterial/eukaryotic (EC 2.5.1.9)
  genes: Thhalv10002078m
  2 6-7-Dimethyl-8--1-D-ribityllumazine => Riboflavin + 4--1-D-Ribitylamino-5-aminouracil
Riboflavin kinase (EC 2.7.1.26)
  genes: Thhalv10025469m
  ATP + Riboflavin <=> ADP + FMN + H+
FMN adenylyltransferase (EC 2.7.7.2)
  genes: Thhalv10013886m
  ATP + FMN + H+ <=> PPi + FAD
FMN adenylyltransferase, type 2 eukaryotic (EC 2.7.7.2)
  genes: Thhalv10013303m
  ATP + FMN + H+ <=> PPi + FAD
FAD pyrophosphatase (EC 3.6.1.18)
  genes: Thhalv10017043m
  H2O + FAD => AMP + FMN + 2 H+
FMN hydrolase, high substrate specificity (EC 3.1.3.-)
  genes: Thhalv10019052m
  H2O + FMN => Phosphate + Riboflavin
3,4-dihydroxy-2-butanone 4-phosphate synthase (EC 4.1.99.12)
  genes: Thhalv10003958m, Thhalv10000152m, Thhalv10013308m
  D-Ribulose5-phosphate => Formate + H+ + 3-4-dihydroxy-2-butanone4-phosphate

PlantSEED subsystem: Riboflavin, FMN and FAD biosynthesis.
Class: Cofactors
MetaCyc pathways covered: flavin biosynthesis I (bacteria and plants)